Organism: Solanum lycopersicum
Source: MapMan bin assignment (PLAZA 5.0)

Genes assigned to this bin (1):
- LOC101262269 (NADH--cytochrome b5 reductase 1)

MapMan bin: Cell wall organisation > cutin and suberin > cuticular lipid formation > alkane-forming pathway > CER1-CER3 alkane-forming complex > electron supply module > NADH:cytochrome-b5 reductase (CBR)
Identifier: 21.9.1.7.1.3.1
Parent bin: Cell wall organisation > cutin and suberin > cuticular lipid formation > alkane-forming pathway > CER1-CER3 alkane-forming complex > electron supply module
